Purine nucleoside salvage in Paenibacillus tianmuensis

Class: Purine metabolism. Proteins placed by automatic annotation (unreviewed entries).

Member: purine-nucleoside phosphorylase (EC 2.4.2.1). Genes: SAMN04487970_100188 (A0A1G4P541), SAMN04487970_100189 (A0A1G4P577)
  a purine 2'-deoxy-D-ribonucleoside + phosphate = a purine nucleobase + 2-deoxy-alpha-D-ribose 1-phosphate [RHEA:36431]
